Organism: Homo sapiens
Evidence: text mining, prediction, high-throughput screens or automatic expansion of pathway diagrams; not curated as such by hand

Text-mined or predicted regulation:
Transcription factors without a cited paper, each regulates transcription of [this gene product]: CEBPA, CTCF, ESR1, ETS1, FOXA1, HNF4A, MITF, STAT1, TFAP2C [PAZAR, DoRothEA confidence D]; FOXJ2 [ReMap, DoRothEA confidence D]

Intercellular roles and location: intracellular

Target: ZNF487
Identifier: B1APH4
Protein name: Zinc finger protein 487